One subsystem of EMBL GEMs Moraxella lincolnii CCUG 9405, a genome-scale metabolic model of Moraxella lincolnii CCUG 9405: 19 reactions and 14 genes.
The model file names no subsystems; reactions are grouped by the subsystem or pathway that their identifiers have in BiGG, VMH, KEGG or MetaCyc, so a group may be only a fragment of its pathway.

1. 3-deoxy -D-manno-octulosonic -acid 8-phosphate synthase, EC 2.5.1.55
   D-Arabinose 5-phosphate + H2O + Phosphoenolpyruvate -> 3-Deoxy-D-manno-octulosonate 8-phosphate + Phosphate  (cytosol)
   Genes: WP_078306893.1

2. 3-deoxy-manno-octulosonate-8-phosphatase, EC 3.1.3.45
   H2O + 3-Deoxy-D-manno-octulosonate 8-phosphate -> 3-Deoxy-D-manno-2-octulosonate + Phosphate  (cytosol)
   Genes: WP_078306766.1

3. 3-deoxy-manno-octulosonate cytidylyltransferase, EC 2.7.7.38
   CTP + 3-Deoxy-D-manno-2-octulosonate -> CMP-3-deoxy-D-manno-octulosonate + Diphosphate  (cytosol)
   Genes: WP_078306253.1

4. 3-deoxy-D-manno-octulosonic acid transferase, EC 2.4.99.12
   CMP-3-deoxy-D-manno-octulosonate + 2,3,2'3'-Tetrakis(beta-hydroxymyristoyl)-D-glucosaminyl-1,6-beta-D-glucosamine 1,4'-bisphosphate -> CMP + H+ + KDO-lipid IV(A)  (cytosol)
   Genes: WP_078306496.1

5. 3-deoxy-D-manno-octulosonic acid transferase, EC 2.4.99.13
   CMP-3-deoxy-D-manno-octulosonate + KDO-lipid IV(A) -> CMP + H+ + KDO(2)-lipid IV(A)  (cytosol)
   Genes: WP_078306496.1

6. Endotoxin Synthesis (lauroyl transferase), EC 2.3.1.241
   Dodecanoyl-ACP (n-C12:0ACP) + KDO(2)-lipid IV(A) -> Acyl carrier protein + KDO(2)-lipid IV(A) with laurate  (cytosol)
   Genes: WP_078308020.1

7. UDP-N-acetylglucosamine acyltransferase, EC 2.3.1.129
   (R)-3-Hydroxytetradecanoyl-[acyl-carrier protein] + UDP-N-acetyl-D-glucosamine <-> Acyl carrier protein + UDP-3-O-(3-hydroxytetradecanoyl)-N-acetylglucosamine  (cytosol)
   Genes: WP_078306827.1 or (WP_078306827.1 and WP_078307835.1)

8. UDP-3-O-acetylglucosamine deacetylase, EC 3.5.1.108
   H2O + UDP-3-O-(3-hydroxytetradecanoyl)-N-acetylglucosamine -> Acetate + UDP-3-O-(3-hydroxytetradecanoyl)-D-glucosamine  (cytosol)
   Genes: WP_078307370.1

9. UDP-3-O-(3-hydroxymyristoyl)glucosamine acyltransferase, EC 2.3.1.191
   (R)-3-Hydroxytetradecanoyl-[acyl-carrier protein] + UDP-3-O-(3-hydroxytetradecanoyl)-D-glucosamine -> Acyl carrier protein + H+ + UDP-2,3-bis(3-hydroxytetradecanoyl)glucosamine  (cytosol)
   Genes: WP_078306828.1

10. Lipid A disaccaride synthase, EC 2.4.1.182
   2,3-Bis(3-hydroxytetradecanoyl)-beta-D-glucosaminyl 1-phosphate + UDP-2,3-bis(3-hydroxytetradecanoyl)glucosamine -> H+ + Lipid A Disaccharide + UDP  (cytosol)
   Genes: WP_078306313.1

11. Tetraacyldisaccharide 4'kinase, EC 2.7.1.130
   ATP + Lipid A Disaccharide -> ADP + H+ + 2,3,2'3'-Tetrakis(beta-hydroxymyristoyl)-D-glucosaminyl-1,6-beta-D-glucosamine 1,4'-bisphosphate  (cytosol)
   Genes: WP_078306252.1

12. UDP-sugar hydrolase, EC 3.6.1.54
   H2O + UDP-2,3-bis(3-hydroxytetradecanoyl)glucosamine -> 2 H+ + 2,3-Bis(3-hydroxytetradecanoyl)-beta-D-glucosaminyl 1-phosphate + UMP  (cytosol)
   Genes: WP_078306847.1

13. Endotoxin Synthesis (myristoyl transferase), EC 2.3.1.243
   KDO(2)-lipid IV(A) with laurate + Myristoyl-ACP (n-C14:0ACP) -> Acyl carrier protein + KDO(2)-lipid (A)  (cytosol)

14. Lipid A transport via ABC system (periplasm)
   ATP [cytosol] + H2O [cytosol] + KDO(2)-lipid (A) [cytosol] -> ADP [cytosol] + H+ [cytosol] + Phosphate [cytosol] + KDO(2)-lipid (A) [periplasm]
   Genes: WP_078306979.1 or WP_078307204.1

15. Lipid A transport via vector (periplasm to extracellular)
   KDO(2)-lipid (A) [periplasm] -> KDO(2)-lipid (A) [extracellular space]

16. Endotoxin Synthesis (palmitoleoyl ACP)
   Cis-hexadec-9-enoyl-[acyl-carrier protein] (n-C16:1) + KDO(2)-lipid IV(A) -> Acyl carrier protein + KDO(2)-lipid IV(A) with palmitoleoyl  (cytosol)
   Genes: WP_078308020.1

17. Endotoxin Synthesis (myristoyl transferase)
   KDO(2)-lipid IV(A) with palmitoleoyl + Myristoyl-ACP (n-C14:0ACP) -> Acyl carrier protein + Cold adapted KDO(2)-lipid (A)  (cytosol)

18. Lipid (cold) A transport via ABC system (periplasm)
   ATP [cytosol] + H2O [cytosol] + Cold adapted KDO(2)-lipid (A) [cytosol] -> ADP [cytosol] + H+ [cytosol] + Phosphate [cytosol] + Cold adapted KDO(2)-lipid (A) [periplasm]
   Genes: WP_078306979.1

19. Cold lipid A transport via vector (periplasm to extracellular)
   Cold adapted KDO(2)-lipid (A) [periplasm] -> Cold adapted KDO(2)-lipid (A) [extracellular space]

Genes: WP_078308020.1, WP_078306253.1, WP_078306766.1, WP_078306893.1, WP_078306979.1, WP_078307204.1, WP_078306313.1, WP_078306496.1, WP_078306252.1, WP_078306828.1, WP_078306827.1, WP_078307835.1, WP_078307370.1, WP_078306847.1

Subsystem: Lipopolysaccharide Biosynthesis / Recycling